Sulfur relay system - Deinococcus actinosclerus
KEGG pathway dab04122
Organism: Deinococcus actinosclerus (Prokaryotes > Bacteria > Deinococcota > Deinococcus)
Genes are placed on KEGG's reference pathway by orthology. The organism may not use every step.
Class: Genetic Information Processing > Folding, sorting and degradation

Interactions and regulation (reference wiring, genes placed by orthology):
  AUC44_05950 [iscS] activates AUC44_02990 [TST]/AUC44_15165 [TST].
  AUC44_01915 [moaX] binds AUC44_15545 [moeB].
  AUC44_01915 [moaX] activates AUC44_01915 [moaX].
  AUC44_05950 [iscS] activates AUC44_15545 [moeB].

Genes:
  AUC44_05950: cysteine desulfurase NifS [K04487; EC 2.8.1.7]
  AUC44_02990: thiosulfate sulfurtransferase [K01011; EC 2.8.1.1, 2.8.1.2]
  AUC44_15165: 3-mercaptopyruvate sulfurtransferase [K01011; EC 2.8.1.1, 2.8.1.2]
  AUC44_10980: tRNA-specific 2-thiouridylase [K00566; EC 2.8.1.13]
  AUC44_13280: cyclic pyranopterin phosphate synthase MoaA [K03639; EC 4.1.99.22]
  AUC44_01915: molybdenum cofactor biosynthesis protein MoaD [K21142; EC 2.8.1.12]
  AUC44_15545: molybdopterin biosynthesis protein MoeB [K21029; EC 2.7.7.80]
  AUC44_15030: cyclic pyranopterin monophosphate synthase accessory protein [K03637; EC 4.6.1.17]
  AUC44_09415: molybdenum cofactor biosynthesis protein [K03638; EC 2.7.7.75]
  AUC44_01110: thiamine biosynthesis protein ThiS [K03154]
